Organism: Pseudomonas batumici. Proteins placed by automatic annotation (unreviewed entries).

Member: carnitine 3-dehydrogenase (EC 1.1.1.108). Genes: UCMB321_5027 (A0A0C2HVP5)
  carnitine + NAD(+) = 3-dehydrocarnitine + NADH + H(+) [RHEA:19265]

Pathway: carnitine metabolism (amine and polyamine metabolism) in Pseudomonas batumici.
